Organism: Georgenia yuyongxinii. Proteins placed by automatic annotation (unreviewed entries).

Member: molybdopterin molybdotransferase (EC 2.10.1.1). Genes: FJ693_16910 (A0A552WM04), FJ693_01705 (A0A552WWN9)
  adenylyl-molybdopterin + molybdate = Mo-molybdopterin + AMP + H(+) [RHEA:35047]
Member: GTP 3',8-cyclase (EC 4.1.99.22). Genes: moaA (FJ693_16030, A0A552WM42), moaA (FJ693_04555, A0A552WVI2)
  GTP + AH2 + S-adenosyl-L-methionine = (8S)-3',8-cyclo-7,8-dihydroguanosine 5'-triphosphate + 5'-deoxyadenosine + L-methionine + A + H(+) [RHEA:49576]
Member: cyclic pyranopterin monophosphate synthase (EC 4.6.1.17). Genes: moaC (FJ693_01710, A0A552WXC1)
  (8S)-3',8-cyclo-7,8-dihydroguanosine 5'-triphosphate = cyclic pyranopterin phosphate + diphosphate [RHEA:49580]
Other members. Genes: FJ693_01725 (A0A552WXD8)

Pathway: molybdopterin biosynthesis (cofactor biosynthesis) in Georgenia yuyongxinii.
